Clusters of the STRING functional association network
Organism: Callithrix jacchus
Each line gives the genes, then the name.

PGGHG, TREH, ALKBH3, YIPF6, PUDP -> Mixed, incl. Trehalose metabolic process, and Pseudouridine 5-phosphatase activity
PMM1, GMPPB, PGM3, F7GPB8_CALJA, PMM2, GNPDA2, GFPT1, NAGK, GMPPA, MPI, GNPNAT1, GNPDA1, GFPT2 -> Nucleotide-sugar biosynthetic process, and Mannosamine metabolic process
F7GPB8_CALJA, GNPDA2, GFPT1, GNPDA1, GFPT2 -> UDP-N-acetylglucosamine biosynthetic process
PMM1, GMPPB, PMM2, GMPPA, MPI -> Synthesis of GDP-mannose
TNNI3K, FCSK, TSTA3, LOC100391259, ENSCJAP00000055270, HAS1, LOC103795068, GMDS, FPGT, TGDS, ENSCJAP00000069250, ENSCJAP00000074659 -> GDP-fucose biosynthesis, and UDP binding domain
LOC100391259, LOC103795068, TGDS, ENSCJAP00000069250, ENSCJAP00000074659 -> UDP-glucose/GDP-mannose dehydrogenase, and GDP-mannose 4,6 dehydratase
TNNI3K, FCSK, TSTA3, GMDS, FPGT -> GDP-fucose biosynthesis
TYMS, SHMT1, ADSL, MTFMT, SHMT2, MTHFR, MTHFD1L, PFAS, PDPR, MTR, MTHFD2, PAICS, FPGS, GART, DHFR, GGH, MTHFD1, ENSCJAP00000061135, DHFR2, FTCD, MTHFS, ALDH1L2, PPAT, GMPR-2, ALDH1L1, MTHFD2L, ENSCJAP00000076248, ADSS2, ENSCJAP00000076681, DALRD3, ENSCJAP00000078128, ADSS1 -> One carbon pool by folate, and De novo AMP biosynthetic process
TYMS, SHMT1, MTFMT, SHMT2, MTHFR, MTHFD1L, MTR, MTHFD2, FPGS, DHFR, GGH, MTHFD1, DHFR2, FTCD, MTHFS, ALDH1L2, ALDH1L1, MTHFD2L -> One carbon pool by folate
SHMT1, MTFMT, SHMT2, MTHFR, MTHFD1L, MTR, MTHFD2, MTHFD1, FTCD, MTHFS, MTHFD2L -> Tetrahydrofolate interconversion
MTFMT, SHMT2, MTHFD1L, MTHFD2, MTHFD2L -> Tetrahydrofolate dehydrogenase/cyclohydrolase, and Serine binding
TYMS, FPGS, DHFR, GGH, DHFR2 -> Dihydrofolate reductase, and Tetrahydrofolylpolyglutamate metabolic process
ADSL, PAICS, GART, ENSCJAP00000061135, PPAT, GMPR-2, ADSS2, DALRD3, ENSCJAP00000078128, ADSS1 -> De novo AMP biosynthetic process, and tRNA C3-cytosine methylation
ADSL, PAICS, GART, ENSCJAP00000061135, PPAT -> De novo IMP biosynthetic process
CAD, PSAT1, AMT, GLUL, NAGS, GLS2, F7H5W9_CALJA, GLDC, GLUD1, SRR, OAT, ARG2, ALDH18A1, THNSL2, ASS1, OTC, PSPH, GLS, ODC1, CPS1, GCSH, CNDP2, BCAT2, BCAT1, SDSL, ASL, ENSCJAP00000063521, PHGDH, THNSL1, ENSCJAP00000075345, ILVBL, SDS, HACL1 -> Alpha-amino acid biosynthetic process, and Serine family amino acid catabolic process
CAD, AMT, GLUL, NAGS, GLS2, GLDC, GLUD1, OAT, ARG2, ALDH18A1, ASS1, OTC, GLS, ODC1, CPS1, GCSH, CNDP2, ASL, ENSCJAP00000075345 -> Glutamine family amino acid biosynthetic process, and Glycine catabolic process
CAD, NAGS, OAT, ARG2, ASS1, OTC, ODC1, CPS1, CNDP2, ASL, ENSCJAP00000075345 -> Urea cycle, and Alanylglutamate dipeptidase activity
CAD, NAGS, ASS1, OTC, CPS1, ASL -> Arginine biosynthetic process, and Carbamoyl-phosphate synthase, large subunit
GLUL, GLS2, GLUD1, ALDH18A1, GLS -> D-Glutamine and D-glutamate metabolism, and Amino acid kinase activity
PSAT1, SRR, THNSL2, PSPH, BCAT2, BCAT1, SDSL, ENSCJAP00000063521, PHGDH, THNSL1, ILVBL, SDS, HACL1 -> L-serine metabolic process, and Branched-chain amino acid biosynthetic process
SRR, THNSL2, BCAT2, SDSL, SDS, HACL1 -> Tryptophan synthase beta chain-like, PALP domain, and Amino-transferase class IV
PSAT1, PSPH, ENSCJAP00000063521, PHGDH, THNSL1 -> L-serine biosynthetic process
SQOR, C1orf50, AHCYL1, PAPSS2, TSTD1, DNMT1, SUOX, DNMT3A, TAT, DNMT3B, F7I7U8_CALJA, AIFM3, IMPAD1, CTH, AHCY, BHMT2, DMGDH, ACOD1, MAT2A, ETHE1-2, PAPSS1, AHCYL2, MAT2B, BHMT, ENSCJAP00000069929, ADI1, MPST, MAT1A -> Mixed, incl. Sulfur amino acid metabolism, and DNA methylase, C-5 cytosine-specific, active site
AHCYL1, DNMT1, DNMT3A, TAT, DNMT3B, AHCY, BHMT2, DMGDH, MAT2A, AHCYL2, MAT2B, BHMT, ADI1, MAT1A -> Cysteine and methionine metabolism
BHMT2, DMGDH, MAT2A, MAT2B, BHMT, MAT1A -> Methionine adenosyltransferase complex, and Betaine-homocysteine S-methyltransferase, BHMT
AHCYL1, DNMT1, DNMT3A, DNMT3B, AHCY, AHCYL2 -> Adenosylhomocysteinase-like, and DNA methylase, C-5 cytosine-specific, active site
PAPSS2, TSTD1, SUOX, F7I7U8_CALJA, IMPAD1, CTH, PAPSS1, MPST -> Hydrogen sulfide biosynthetic process, and Sulfur metabolism
HYI, GNMT, HAO2, GLYCTK, SARDH, GCAT, PIPOX, PGP, DAO, ALAS2, HOGA1, HAO1, ALAS1, AGXT, GRHPR -> Glycine, serine and threonine metabolism, and FMN-dependent dehydrogenase
HAO2, PGP, HOGA1, HAO1, AGXT -> FMN-dependent dehydrogenase, and DapA-like
GNMT, SARDH, GCAT, PIPOX, DAO -> Sarcosine metabolic process, and D-amino-acid oxidase
GMPS, NT5C1A, IMPDH2, HPRT1, AK9, PDE8A, AK7, GMPR, GMPR2, TPMT, NT5C1B, PDE7B, NUDT12, PDE7A, CMPK2, ATIC, NT5C3B, AMPD1, DCK, NT5C, AK6, NT5C2, ADCY10, ADA2, ADA, IMPDH1, AK8, PDE8B, DCTPP1, NT5M, NT5E, NT5C3A, AK4, PDE4D, AK2, PDE10A, APRT, ENPP1, ADK, AK5, NUDT16, AMPD3, DCTD, ADSS1, PDE4C, AMPD2 -> Purine metabolism
GMPS, NT5C1A, IMPDH2, HPRT1, AK9, GMPR, GMPR2, TPMT, NT5C1B, NUDT12, CMPK2, ATIC, NT5C3B, AMPD1, DCK, NT5C, NT5C2, ADA2, ADA, IMPDH1, DCTPP1, NT5M, NT5E, NT5C3A, NUDT16, AMPD3, DCTD, ADSS1, AMPD2 -> Purine nucleoside monophosphate metabolic process, and 5-nucleotidase activity
NT5C1A, AK9, NT5C1B, NUDT12, CMPK2, NT5C3B, DCK, NT5C, NT5C2, ADA2, ADA, DCTPP1, NT5M, NT5E, NT5C3A, DCTD -> 5-nucleotidase activity, and Adenosine deaminase domain
NT5C1A, AK9, NT5C1B, CMPK2, NT5C3B, DCK, NT5C, NT5C2, DCTPP1, NT5C3A, DCTD -> 5-nucleotidase activity, and Deoxyribonucleoside diphosphate metabolic process
NT5C1A, DCK, NT5C, NT5C2, NT5C3A, DCTD -> IMP 5-nucleotidase activity, and MafB19-like deaminase
GMPS, IMPDH2, HPRT1, GMPR, GMPR2, TPMT, ATIC, AMPD1, IMPDH1, NUDT16, AMPD3, ADSS1, AMPD2 -> Purine ribonucleoside monophosphate biosynthetic process, and GMP reductase
HPRT1, GMPR, GMPR2, ATIC, AMPD1, AMPD3, ADSS1, AMPD2 -> IMP salvage, and GMP reductase
PDE8A, AK7, PDE7B, PDE7A, AK6, ADCY10, AK8, PDE8B, AK4, PDE4D, AK2, PDE10A, APRT, ENPP1, ADK, AK5, PDE4C -> cAMP catabolic process, and Adenylate kinase activity
AK7, PDE7B, AK6, AK8, AK4, AK2, PDE10A, APRT, ENPP1, ADK, AK5 -> Adenylate kinase activity, and AMP salvage
AK7, AK8, AK2, APRT, ADK, AK5 -> AAA domain, and AMP salvage
